7-cyano-7-deazaguanine biosynthesis in Cellulophaga lytica DSM 7489

Class: Purine metabolism. Proteins placed by automatic annotation (unreviewed entries).

Member: 6-carboxytetrahydropterin synthase (EC 4.1.2.50). Genes: Celly_0512 (F0RA18), Celly_1203 (F0RG65)
  7,8-dihydroneopterin 3'-triphosphate + H2O = 6-carboxy-5,6,7,8-tetrahydropterin + triphosphate + acetaldehyde + 2 H(+) [RHEA:27966]
Member: 7-carboxy-7-deazaguanine synthase (EC 4.3.99.3). Genes: queE (Celly_2191, F0RF37)
  6-carboxy-5,6,7,8-tetrahydropterin + H(+) = 7-carboxy-7-carbaguanine + NH4(+) [RHEA:27974]
